Riboflavin/FAD biosynthesis in Thermocaproicibacter melissae MDTJ8

Genome GCF_024498295.1 (Clostridia); 1 of 12 orthologous groups present.

- RibF1, FAD synthase (COG0196; EC 2.7.7.2): NOG13_RS01435 (WP_283110542.1, 311 aa)
Not found in this genome: ribA (COG0807), gch3 (COG2429), ArfB (COG1402), RibD1 (COG0117), RibD2 (COG1985), RibB (COG0108), RibE (COG0054), RibC (COG0307), RibCA (COG1731), RifK (COG1339), RibL (COG0615)
